# CDH1 signalling
Organism: Danio rerio
Source: CellChatDB

Ligand -> receptor pairs (+ joins subunits):
- si:dkey-30c15.12 -> ITGA2_ITGB1 (cell-cell contact; PMID 12392763)
- si:dkey-30c15.12 -> itgae.2+itgb7 (cell-cell contact; PMID 9425167)

Ligand-side genes: si:dkey-30c15.12
Receptor genes: ITGA2_ITGB1; itgae.2; itgb7